CoA synthesis in Bacillus altitudinis 41KF2b
Subsystem of AGORA2 Bacillus altitudinis 41KF2b, a genome-scale metabolic model of Bacillus altitudinis 41KF2b, version 2.01. It holds 12 reactions and 12 genes.

1. acyl-carrier protein synthase, EC 2.7.8.7
   apoprotein + CoA => acyl carrier protein + H+ + adenosine 3,5-bismonophosphate(4-)  (cytosol)
   Genes: g.239788.CDS.3365

2. ATP:Pantothenate 4-Phosphotransferase, EC 2.7.1.33
   ATP + pantetheine <=> ADP + H+ + Pantetheine 4-phosphate  (cytosol)
   Genes: g.239788.CDS.2071

3. Phosphopantetheine Adenylyltransferase (Ec 2.7.7.3)
   ATP + H+ + Pantetheine 4-phosphate => Dephospho-CoA + Diphosphate  (cytosol)
   Genes: g.239788.CDS.754 or g.239788.CDS.3213

4. Dephospho Coenzyme A Kinase, EC 2.7.1.24
   ATP + Dephospho-CoA => ADP + CoA + H+  (cytosol)
   Genes: g.239788.CDS.1413

5. 2 dehydropantoate formaldehyde lyase 3 methyl 2 oxobutanoate forming
   2-Dehydropantoate <=> 3-methyl-2-oxobutanoate + formaldehyde  (cytosol)
   Genes: g.239788.CDS.3642

6. 3-methyl-2-oxobutanoate hydroxymethyltransferase, EC 2.1.2.11
   3-methyl-2-oxobutanoate + H2O + 5,10-Methylenetetrahydrofolate => 2-Dehydropantoate + 5,6,7,8-Tetrahydrofolate  (cytosol)
   Genes: g.239788.CDS.2630 or g.239788.CDS.3642

7. 2 dehydropantoate 2 reductase, EC 1.1.1.169
   2-Dehydropantoate + H+ + NADPH <=> NADP+ + (R)-Pantoate  (cytosol)
   Genes: g.239788.CDS.1906 or g.239788.CDS.206 or g.239788.CDS.206

8. pantothenate synthase, EC 6.3.2.1
   beta-alanine + ATP + (R)-Pantoate => AMP + H+ + (R)-Pantothenate + Diphosphate  (cytosol)
   Genes: g.239788.CDS.2601

9. Pantothenate Kinase, EC 2.7.1.33
   ATP + (R)-Pantothenate => D-4-Phosphopantothenate + ADP + H+  (cytosol)
   Genes: g.239788.CDS.3177 or g.239788.CDS.2071 or g.239788.CDS.2071

10. Phosphopantothenate-Cysteine Ligase, EC 6.3.2.-, 6.3.2.5
   D-4-Phosphopantothenate + ATP + L-cysteine => N-((R)-4-Phosphopantothenoyl)-L-cysteine + AMP + H+ + Diphosphate  (cytosol)
   Genes: g.239788.CDS.758

11. Phosphopantothenoylcysteine Decarboxylase, EC 4.1.1.36
   N-((R)-4-Phosphopantothenoyl)-L-cysteine + H+ => CO2 + Pantetheine 4-phosphate  (cytosol)
   Genes: g.239788.CDS.758 and g.239788.CDS.758

12. (R)-4-Phosphopantothenate:L-Cysteine Ligase Ec:6.3.2.5
   D-4-Phosphopantothenate + CTP + L-cysteine => N-((R)-4-Phosphopantothenoyl)-L-cysteine + CMP + H+ + Diphosphate  (cytosol)
   Genes: g.239788.CDS.758

Genes: g.239788.CDS.3642, g.239788.CDS.3365, g.239788.CDS.1413, g.239788.CDS.1906, g.239788.CDS.206, g.239788.CDS.2630, g.239788.CDS.2601, g.239788.CDS.3177, g.239788.CDS.2071, g.239788.CDS.758, g.239788.CDS.754, g.239788.CDS.3213